Nicotinate and nicotinamide metabolism - Flavobacterium pectinovorum
KEGG pathway fpec00760
Organism: Flavobacterium pectinovorum (Prokaryotes > Bacteria > Bacteroidota > Flavobacterium)
Genes are placed on KEGG's reference pathway by orthology. The organism may not use every step.
Class: Metabolism > Metabolism of cofactors and vitamins

NAD biosynthesis, aspartate => quinolinate => NAD (module M00115, partly present):
Step 1: L-Aspartate => Iminoaspartate. Reaction R00481 or R07410 or R07407. No gene is listed for this step.
Step 2: Iminoaspartate => Quinolinate. Reaction R04292. No gene is listed for this step.
Step 3: Quinolinate => Nicotinate D-ribonucleotide. Nicotinate D-ribonucleotide + Diphosphate + CO2 <=> Quinolinate + 5-Phospho-alpha-D-ribose 1-diphosphate (R03348, EC 2.4.2.19). Catalysed by nicotinate-nucleotide pyrophosphorylase (carboxylating): nadC (Q1W71_01550).
Step 4: Nicotinate D-ribonucleotide <=> Deamino-NAD+. ATP + Nicotinate D-ribonucleotide <=> Diphosphate + Deamino-NAD+ (R03005, EC 2.7.7.18). Catalysed by nicotinate-nucleotide adenylyltransferase: nadD (Q1W71_16070).
Step 5: Deamino-NAD+ => NAD+. ATP + Deamino-NAD+ + Ammonia <=> AMP + Diphosphate + NAD+ (R00189, EC 6.3.1.5). Catalysed by NAD+ synthase: nadE (Q1W71_21230).

Further reactions:
- Nicotinate D-ribonucleotide <=> Nicotinate. Nicotinate D-ribonucleotide + Diphosphate + ADP + Orthophosphate <=> Nicotinate + 5-Phospho-alpha-D-ribose 1-diphosphate + ATP + H2O + H+ (R01724, EC 6.3.4.21). Catalysed by nicotinate phosphoribosyltransferase: pncB (Q1W71_00430).
- Nicotinate D-ribonucleotide => Nicotinate D-ribonucleoside. Nicotinate D-ribonucleotide + H2O <=> Nicotinate D-ribonucleoside + Orthophosphate (R03346, EC 3.1.3.5). Catalysed by 5'-nucleotidase: Q1W71_01640; 5'/3'-nucleotidase: surE (Q1W71_19420).
- Nicotinamide D-ribonucleotide <=> NAD+. ATP + Nicotinamide D-ribonucleotide <=> Diphosphate + NAD+ (R00137, EC 2.7.7.18). Catalysed by nicotinate-nucleotide adenylyltransferase: nadD.
- NAD+ => NADP+. ATP + NAD+ <=> ADP + NADP+ (R00104, EC 2.7.1.23). Catalysed by NAD+ kinase: Q1W71_20755.
- NAD+ => Nicotinamide. NAD+ + Histone N6-acetyl-L-lysine + H2O <=> Nicotinamide + Histone-L-lysine + O-Acetyl-ADP-ribose + H+ (R10633, EC 2.3.1.286). Catalysed by NAD-dependent protein deacetylase/lipoamidase: Q1W71_11235.
- NAD+ => Nicotinamide. NAD+ + Protein N6-acetyl-L-lysine + H2O <=> Nicotinamide + Protein lysine + O-Acetyl-ADP-ribose + H+ (R10634, EC 2.3.1.286). Catalysed by NAD-dependent protein deacetylase/lipoamidase: Q1W71_11235.
- Nicotinamide D-ribonucleotide <=> Nicotinamide. Nicotinamide D-ribonucleotide + Diphosphate <=> Nicotinamide + 5-Phospho-alpha-D-ribose 1-diphosphate (R01271, EC 2.4.2.12). Catalysed by nicotinamide phosphoribosyltransferase: Q1W71_16080.
- Nicotinamide D-ribonucleotide => Nicotinate D-ribonucleotide. Nicotinamide D-ribonucleotide + H2O <=> Nicotinate D-ribonucleotide + Ammonia (R02322, EC 3.5.1.42). Catalysed by nicotinamide-nucleotide amidase: Q1W71_02400.
- Nicotinamide D-ribonucleotide => Nicotinamide-beta-riboside. Nicotinamide D-ribonucleotide + H2O <=> Nicotinamide-beta-riboside + Orthophosphate (R02323, EC 3.1.3.5). Catalysed by 5'-nucleotidase: Q1W71_01640; 5'/3'-nucleotidase: surE.
